Organism: Streptomyces phaeolivaceus. Proteins placed by automatic annotation (unreviewed entries).

Sub-pathway: chorismate from D-erythrose 4-phosphate and phosphoenolpyruvate
Step 1 of 7: 3-deoxy-7-phosphoheptulonate synthase (EC 2.5.1.54). Genes: F9278_10905 (A0A5P8K0T2), F9278_17845 (A0A5P8K3R4), F9278_45700 (A0A5P8KG38)
  D-erythrose 4-phosphate + phosphoenolpyruvate + H2O = 7-phospho-2-dehydro-3-deoxy-D-arabino-heptonate + phosphate [RHEA:14717]
Step 2 of 7: 3-dehydroquinate synthase (EC 4.2.3.4). Genes: aroB (F9278_06940, A0A5P8JZN7)
  7-phospho-2-dehydro-3-deoxy-D-arabino-heptonate = 3-dehydroquinate + phosphate [RHEA:21968]
Step 3 of 7: 3-dehydroquinate dehydratase (EC 4.2.1.10). Genes: aroQ (F9278_09940, A0A5P8K0A7), aroQ (F9278_17965, A0A5P8K3E7)
  3-dehydroquinate = 3-dehydroshikimate + H2O [RHEA:21096]
Step 4 of 7: shikimate dehydrogenase (NADP(+)) (EC 1.1.1.25). Genes: F9278_41605 (A0A5P8KE45), aroE (F9278_40145, A0A5P8KF35)
  shikimate + NADP(+) = 3-dehydroshikimate + NADPH + H(+) [RHEA:17737]
Step 5 of 7: shikimate kinase (EC 2.7.1.71). Genes: aroK (F9278_06950, A0A5P8KI04)
  shikimate + ATP = 3-phosphoshikimate + ADP + H(+) [RHEA:13121]
Step 6 of 7: 3-phosphoshikimate 1-carboxyvinyltransferase (EC 2.5.1.19). Genes: aroA (F9278_16515, A0A5P8K2Q4), aroA (F9278_33165, A0A5P8KB15)
  3-phosphoshikimate + phosphoenolpyruvate = 5-O-(1-carboxyvinyl)-3-phosphoshikimate + phosphate [RHEA:21256]
Step 7 of 7: chorismate synthase (EC 4.2.3.5). Genes: aroC (F9278_06955, A0A5P8JZY0)
  5-O-(1-carboxyvinyl)-3-phosphoshikimate = chorismate + phosphate [RHEA:21020]

Pathway: chorismate biosynthesis (metabolic intermediate biosynthesis) in Streptomyces phaeolivaceus.
